A KEGG organism pathway
Organism: Cebidichthys violaceus (monkeyface prickleback) (Eukaryotes > Animals > Fishes > other Teleostei)
Genes are placed on KEGG's reference pathway by orthology. The organism may not use every step.

Genes:
zgc:110269 (137865886): probable flap endonuclease 1 homolog [K04799; EC 3.1.-.-]
pole (137866977): DNA polymerase epsilon catalytic subunit A [K02324; EC 2.7.7.7]
unga (137867229): uracil-DNA glycosylase isoform X1 [K03648; EC 3.2.2.27]
polb (137867470): DNA polymerase beta [K02330; EC 2.7.7.7, 4.2.99.-]
pold2 (137867582): DNA polymerase delta subunit 2 [K02328]
parp4 (137868091): protein mono-ADP-ribosyltransferase PARP4 isoform X1 [K10798; EC 2.4.2.-]
rfc1 (137868590): replication factor C subunit 1 isoform X1 [K10754]
pargl (137869165): poly(ADP-ribose) glycohydrolase [K07759; EC 3.2.1.143]
pnkp (137869504): bifunctional polynucleotide phosphatase/kinase [K08073; EC 3.1.3.32, 2.7.1.78]
pole4 (137870098): DNA polymerase epsilon subunit 4 [K03506; EC 2.7.7.7]
rfc4 (137870156): replication factor C subunit 4 [K10755]
fen1 (137871754): flap endonuclease 1 [K04799; EC 3.1.-.-]
lig3 (137873423): DNA ligase 3 [K10776; EC 6.5.1.1]
parp3 (137873639): protein mono-ADP-ribosyltransferase PARP3 [K10798; EC 2.4.2.-]
hmgb1b (137875680): high mobility group protein B1b [K10802]
neil3 (137875723): endonuclease 8-like 3 [K10569; EC 3.2.2.-, 4.2.99.18]
rfc3 (137876436): replication factor C subunit 3 [K10756]
137876444: high mobility group protein B1 [K10802]
apex1 (137877038): DNA repair nuclease APEX1 [K10771; EC 3.1.11.2]
adprs (137877651): ADP-ribosylhydrolase ARH3 [K11687; EC 3.2.1.143]
pole2 (137877711): DNA polymerase epsilon subunit 2 [K02325; EC 2.7.7.7]
smug1 (137879638): single-strand selective monofunctional uracil DNA glycosylase [K10800; EC 3.2.2.-]
rfc5 (137879814): replication factor C subunit 5 [K10756]
parga (137880474): poly(ADP-ribose) glycohydrolase isoform X1 [K07759; EC 3.2.1.143]
neil1 (137880935): endonuclease 8-like 1 [K10567; EC 3.2.2.-, 4.2.99.18]
polg (137881164): DNA polymerase subunit gamma-1 [K02332; EC 2.7.7.7]
tdg.1 (137881656): thymine DNA glycosylase, tandem duplicate 1 isoform X1 [K20813; EC 3.2.2.29]
tdg.2 (137881766): G/T mismatch-specific thymine DNA glycosylase isoform X1 [K20813; EC 3.2.2.29]
pole3 (137882119): DNA polymerase epsilon subunit 3 [K02326; EC 2.7.7.7]
parp1 (137882373): poly [ADP-ribose] polymerase 1 [K24070; EC 2.4.2.30]
mutyh (137884196): uncharacterized protein mutyh [K03575; EC 3.2.2.31]
aptx (137884745): aprataxin isoform X1 [K10863; EC 3.6.1.70, 3.6.1.71, 3.6.1.72]
polg2 (137884951): DNA polymerase subunit gamma-2 isoform X1 [K02333]
pold4 (137885471): DNA polymerase delta subunit 4 [K03505]
pold1 (137885703): DNA polymerase delta catalytic subunit [K02327; EC 2.7.7.7]
mpg (137885727): DNA-3-methyladenine glycosylase [K03652; EC 3.2.2.21]
nthl1 (137886452): endonuclease III-like protein 1 isoform X1 [K10773; EC 3.2.2.-, 4.2.99.18]
137886519: DNA polymerase lambda-like [K03512; EC 2.7.7.7, 4.2.99.-]
mbd4 (137886940): methyl-CpG-binding domain protein 4 [K10801; EC 3.2.2.-]
ogg1 (137887028): N-glycosylase/DNA lyase isoform X1 [K03660; EC 3.2.2.-, 4.2.99.18]
tdp1 (137887775): tyrosyl-DNA phosphodiesterase 1 [K10862; EC 3.1.4.-]
parp2 (137888260): poly [ADP-ribose] polymerase 2 [K28005; EC 2.4.2.30]
rfc2 (137888668): replication factor C subunit 2 [K10755]
137890523: DNA polymerase lambda-like [K03512; EC 2.7.7.7, 4.2.99.-]
lig1 (137890632): DNA ligase 1 isoform X1 [K10747; EC 6.5.1.1, 6.5.1.6, 6.5.1.7]
pold3 (137890636): DNA polymerase delta subunit 3 [K03504]
137892035: LOW QUALITY PROTEIN: poly(ADP-ribose) glycohydrolase-like [K07759; EC 3.2.1.143]

This pathway is Base excision repair - Cebidichthys violaceus (monkeyface prickleback).
KEGG pathway cve03410
Class: Genetic Information Processing > Replication and repair

Base excision repair (BER) is the predominant DNA damage repair pathway for the processing of small base lesions, derived from oxidation and alkylation damages. BER is normally defined as DNA repair initiated by lesion-specific DNA glycosylases and completed by either of the two sub-pathways: short-patch BER where only one nucleotide is replaced and long-patch BER where 2-13 nucleotides are replaced. Each sub-pathway of BER relies on the formation of protein complexes that assemble at the site of the DNA lesion and facilitate repair in a coordinated fashion. This process of complex formation appears to provide an increase in specificity and efficiency to the BER pathway, thereby facilitating the maintenance of genome integrity by preventing the accumulation of highly toxic repair intermediates.
